Pathway: Propanoate metabolism - Mycovorax composti
KEGG pathway cbam00640
Organism: Mycovorax composti (Prokaryotes > Bacteria > Bacteroidota > Mycovorax)
Derived from the reference map by orthology, which does not show that the pathway is active here.
Only part of this genome's gene assignments is listed here.
Class: Metabolism > Carbohydrate metabolism

Reactions:
- Oxaloacetate + Propanoyl-CoA <=> 2-Methylcitrate. 2-Methylcitrate + CoA <=> Propanoyl-CoA + Oxaloacetate + H2O (R00931, EC 2.3.3.5). Catalysed by 2-methylcitrate synthase: prpC (PIECOFPK_01403).
- 2-Methylcitrate => (Z)-But-2-ene-1,2,3-tricarboxylate. 2-Methylcitrate <=> (Z)-But-2-ene-1,2,3-tricarboxylate + H2O (R04424, EC 4.2.1.79). Catalysed by 2-methylcitrate dehydratase: prpD (PIECOFPK_01404).
- (Z)-But-2-ene-1,2,3-tricarboxylate <=> (2S,3R)-3-Hydroxybutane-1,2,3-tricarboxylate. (2S,3R)-3-Hydroxybutane-1,2,3-tricarboxylate <=> (Z)-But-2-ene-1,2,3-tricarboxylate + H2O (R04425, EC 4.2.1.99). Catalysed by aconitate hydratase A / 2-methylisocitrate dehydratase: acnD (PIECOFPK_02471).
- (2S,3R)-3-Hydroxybutane-1,2,3-tricarboxylate <=> Succinate. (2S,3R)-3-Hydroxybutane-1,2,3-tricarboxylate <=> Pyruvate + Succinate (R00409, EC 4.1.3.30). Catalysed by methylisocitrate lyase: prpB (PIECOFPK_01402).
- Propanoyl-CoA <=> Propionyladenylate. Propionyladenylate + CoA <=> AMP + Propanoyl-CoA (R00926, EC 6.2.1.1). Catalysed by acetyl-CoA synthetase: acsA (PIECOFPK_02676).
- Propionyladenylate <=> Propanoate. ATP + Propanoate <=> Diphosphate + Propionyladenylate (R01354, EC 6.2.1.1). Catalysed by acetyl-CoA synthetase: acsA.
- Enzyme N6-(dihydrolipoyl)lysine => Enzyme N6-(lipoyl)lysine. Enzyme N6-(dihydrolipoyl)lysine + NAD+ <=> Enzyme N6-(lipoyl)lysine + NADH + H+ (R07618, EC 1.8.1.4). Catalysed by dihydrolipoyl dehydrogenase: lpd (PIECOFPK_01564).
- Acetyl-CoA => Malonyl-CoA. ATP + Acetyl-CoA + HCO3- <=> ADP + Orthophosphate + Malonyl-CoA (R00742, EC 6.4.1.2). Catalysed by acetyl-CoA carboxylase, biotin carboxylase subunit: accC (PIECOFPK_02792); acetyl-CoA carboxylase carboxyl transferase subunit alpha: accA (PIECOFPK_01753); acetyl-CoA carboxylase carboxyl transferase subunit beta: accD (PIECOFPK_01376).
- Succinate <=> Succinyl-CoA. ATP + Succinate + CoA <=> ADP + Orthophosphate + Succinyl-CoA (R00405, EC 6.2.1.5). Catalysed by succinyl-CoA synthetase alpha subunit: sucD (PIECOFPK_02217); succinyl-CoA synthetase beta subunit: sucC (PIECOFPK_01406).

Modules complete in this genome:
- Methylcitrate cycle (M00982)
